Natural killer cell mediated cytotoxicity - Ursus maritimus (polar bear)
KEGG pathway umr04650
Organism: Ursus maritimus (polar bear) (Eukaryotes > Animals > Mammals > Carnivora)
Genes are placed on KEGG's reference pathway by orthology. The organism may not use every step.
Class: Organismal Systems > Immune system

[Interactions and regulation (reference wiring, genes placed by orthology)]
- The complex of KLRD1 + 103669127 [KLRC1] group (103669127 [KLRC1], 103669128 [KLRC1], 103669129 [KLRC1], 103669174 [KLRC1], 103669175 [KLRC1]) activates PTPN6 and PTPN11/103682087 [PTPN11].
- PTPN11/103682087 [PTPN11] inhibits VAV3/VAV2/VAV1, LCP2 and LAT/LAT2 by dephosphorylation.
- LCP2 activates GRB2.
- GRB2 activates SOS2/SOS1.
- SOS2/SOS1 activates HRAS group (HRAS, KRAS, NRAS, 103669173 [HRAS]).
- HRAS group activates BRAF/RAF1/ARAF.
- BRAF/RAF1/ARAF activates MAP2K1/MAP2K2 by phosphorylation.
- MAP2K1/MAP2K2 activates MAPK3/MAPK1 by phosphorylation.
- MAPK3/MAPK1 acts indirectly on TNF, CSF2 and IFNG.
- IFNG activates IFNGR1/IFNGR2 and IFNAR1 group (IFNAR1, IFNAR2, IFNGR1, IFNGR2).
- IFNGR1/IFNGR2 acts indirectly on FAS.
- IFNAR1 group acts indirectly on TNFSF10.
- TNFSF10 activates 103671065 [TNFRSF10A_B].
- VAV3/VAV2/VAV1 activates RAC1/RAC2/RAC3.
- RAC1/RAC2/RAC3 activates PAK1.
- PAK1 activates MAP2K1/MAP2K2 by phosphorylation.
- LAT/LAT2 activates GRB2.
- PTPN6 inhibits VAV3/VAV2/VAV1, LCP2 and LAT/LAT2 by dephosphorylation.
- ICAM1/ICAM2 activates the complex of ITGAL + ITGB2.
- ICAM1/ICAM2 activates the complex of ITGB2 + ITGAL.
- The complex of ITGB2 + ITGAL activates PTK2B and VAV3/VAV2/VAV1.
- PTK2B activates RAC1/RAC2/RAC3.
- LCK activates TYROBP by phosphorylation.
- TYROBP activates 103671189 [ZAP70] and SYK.
- TYROBP binds KLRD1 and 103664171 [NCR2].
- SYK activates PIK3CD group (PIK3CD, PIK3CA, PIK3CB, PIK3R1, PIK3R3, PIK3R2) and SHC1 group (SHC1, SHC2, SHC3, SHC4).
- SYK activates LCP2, LAT/LAT2 and LAT by phosphorylation.
- SHC1 group activates GRB2.
- PIK3CD group activates RAC1/RAC2/RAC3.
- LAT activates GRB2 and PLCG1/PLCG2.
- 103671189 [ZAP70] activates PIK3CD group and SHC1 group.
- 103671189 [ZAP70] activates LCP2, LAT/LAT2 and LAT by phosphorylation.
- SH3BP2 binds VAV3/VAV2/VAV1 and PLCG1/PLCG2.
- PLCG1/PLCG2 activates VAV3/VAV2/VAV1.
- FYN activates TYROBP, FCER1G and CD247 by phosphorylation.
- CD247 activates 103671189 [ZAP70] and SYK.
- CD247 binds 103680313 [NCR1], 103658250 [FCGR3] and NCR3.
- FCER1G activates 103671189 [ZAP70] and SYK.
- FCER1G binds 103680313 [NCR1], 103658250 [FCGR3] and NCR3.
- 103679857 [ULBP] activates KLRK1.
- CD48 activates CD244.
- CD244 activates SH2D1B, SH2D1A and LAT.
- SH2D1A activates FYN.
- FYN activates CD244 by phosphorylation.
- HCST activates PLCG1/PLCG2, PIK3CD group and GRB2.
- HCST binds KLRK1.
- PPP3CB group (PPP3CB, PPP3CC, PPP3CA, PPP3R1, PPP3R2) activates NFATC2/NFATC1 by dephosphorylation.
- NFATC2/NFATC1 acts indirectly on TNF and CSF2.
- IFNG group (IFNG, IFNB1, 103662147 [IFNA], 103662148 [IFNA], 103662149 [IFNA], 103666985 [IFNA], 103680385 [IFNA], 103680386 [IFNA], 121103043 [IFNA]) activates IFNAR1 group.
- FASLG activates FAS.
- 103679303 [GZMB] activates CASP3 and BID.

[Genes]
- PIK3CD (103666874): phosphatidylinositol 4,5-bisphosphate 3-kinase catalytic subunit delta isoform [K00922; EC 2.7.1.153]
- PIK3CA (103676125): phosphatidylinositol 4,5-bisphosphate 3-kinase catalytic subunit alpha isoform [K00922; EC 2.7.1.153]
- PIK3CB (103678592): phosphatidylinositol 4,5-bisphosphate 3-kinase catalytic subunit beta isoform isoform X1 [K00922; EC 2.7.1.153]
- PLCG1 (103669754): 1-phosphatidylinositol 4,5-bisphosphate phosphodiesterase gamma-1 isoform X1 [K01116; EC 3.1.4.11]
- 103679303: granzyme B [K01353; EC 3.4.21.79]
- CASP3 (103680991): caspase-3 isoform X1 [K02187; EC 3.4.22.56]
- PIK3R1 (103663617): phosphatidylinositol 3-kinase regulatory subunit alpha isoform X3 [K02649]
- PIK3R3 (103670766): phosphatidylinositol 3-kinase regulatory subunit gamma [K02649]
- PIK3R2 (103675162): phosphatidylinositol 3-kinase regulatory subunit beta [K02649]
- PRKCA (103665907): protein kinase C alpha type isoform X1 [K02677; EC 2.7.11.13]
- 103669173: LOW QUALITY PROTEIN: GTPase HRas-like [K02833]
- HRAS (103671035): GTPase HRas isoform X3 [K02833]
- SOS2 (103665409): son of sevenless homolog 2 isoform X1 [K03099]
- SOS1 (103671891): son of sevenless homolog 1 isoform X1 [K03099]
- TNF (103682322): tumor necrosis factor [K03156]
- PPP3CB (103667825): serine/threonine-protein phosphatase 2B catalytic subunit beta isoform isoform X1 [K04348; EC 3.1.3.16]
- PPP3CC (103673318): serine/threonine-protein phosphatase 2B catalytic subunit gamma isoform isoform X1 [K04348; EC 3.1.3.16]
- PPP3CA (103677943): serine/threonine-protein phosphatase 2B catalytic subunit alpha isoform isoform X1 [K04348; EC 3.1.3.16]
- GRB2 (103665736): growth factor receptor-bound protein 2 [K04364]
- BRAF (103669103): serine/threonine-protein kinase B-raf isoform X1 [K04365; EC 2.7.11.1]
- RAF1 (103669540): RAF proto-oncogene serine/threonine-protein kinase isoform X1 [K04366; EC 2.7.11.1]
- MAP2K1 (103679064): dual specificity mitogen-activated protein kinase kinase 1 [K04368; EC 2.7.12.2]
- MAP2K2 (103681834): dual specificity mitogen-activated protein kinase kinase 2 [K04369; EC 2.7.12.2]
- MAPK3 (103657827): mitogen-activated protein kinase 3 isoform X1 [K04371; EC 2.7.11.24]
- MAPK1 (103669286): mitogen-activated protein kinase 1 [K04371; EC 2.7.11.24]
- FASLG (103668115): tumor necrosis factor ligand superfamily member 6 [K04389]
- FAS (103661934): tumor necrosis factor receptor superfamily member 6 [K04390]
- RAC1 (103670095): ras-related C3 botulinum toxin substrate 1 [K04392]
- PAK1 (103678069): serine/threonine-protein kinase PAK 1 [K04409; EC 2.7.11.1]
- NFATC1 (103658473): nuclear factor of activated T-cells, cytoplasmic 1 isoform X1 [K04446]
- IFNG (103656858): interferon gamma [K04687]
- TNFSF10 (103676141): tumor necrosis factor ligand superfamily member 10 isoform X1 [K04721]
- 103671065: tumor necrosis factor receptor superfamily member 10A/B [K04722]
- BID (103675694): BH3-interacting domain death agonist [K04726]
- IFNAR1 (103673220): interferon alpha/beta receptor 1 isoform X1 [K05130]
- IFNAR2 (103673110): interferon alpha/beta receptor 2 isoform X2 [K05131]
- IFNGR1 (103663370): interferon gamma receptor 1 [K05132]
- IFNGR2 (103673221): interferon gamma receptor 2 [K05133]
- 103662147: interferon alpha [K05414]
- 103662148: interferon alpha [K05414]
- 103662149: interferon alpha [K05414]
- 103666985: interferon alpha [K05414]
- 103680385: interferon alpha [K05414]
- 103680386: interferon alpha [K05414]
- 121103043: interferon alpha [K05414]
- IFNB1 (103662150): interferon beta [K05415]
- CSF2 (103670505): granulocyte-macrophage colony-stimulating factor isoform X1 [K05427]
- PTPN6 (103656221): tyrosine-protein phosphatase non-receptor type 6 [K05697; EC 3.1.3.48]
- FYN (103676988): tyrosine-protein kinase Fyn isoform X1 [K05703; EC 2.7.10.2]
- ITGAL (103657863): integrin alpha-L isoform X1 [K05718]
- VAV3 (103675192): guanine nucleotide exchange factor VAV3 isoform X1 [K05730]
- VAV2 (103679942): guanine nucleotide exchange factor VAV2 [K05730]
- VAV1 (103681714): proto-oncogene vav isoform X1 [K05730]
- SYK (103663192): tyrosine-protein kinase SYK isoform X1 [K05855; EC 2.7.10.2]
- LCK (103666444): tyrosine-protein kinase Lck [K05856; EC 2.7.10.2]
- PLCG2 (103662093): 1-phosphatidylinositol 4,5-bisphosphate phosphodiesterase gamma-2 isoform X1 [K05859; EC 3.1.4.11]
- PTK2B (103675966): protein-tyrosine kinase 2-beta isoform X1 [K05871; EC 2.7.10.2]
- PPP3R1 (103671340): calcineurin subunit B type 1 [K06268]
- PPP3R2 (103678534): calcineurin subunit B type 2 [K06268]
- SHC1 (103668383): SHC-transforming protein 1 isoform X2 [K06279]
- CD247 (103667447): T-cell surface glycoprotein CD3 zeta chain isoform X1 [K06453]
- 103658250: low affinity immunoglobulin gamma Fc region receptor III-B isoform X1 [K06463]
- ITGB2 (103680739): integrin beta-2 [K06464]
- CD48 (103672035): CD48 antigen [K06479]
- ICAM1 (103678731): intercellular adhesion molecule 1 [K06490]
- KLRD1 (103669132): natural killer cells antigen CD94 isoform X1 [K06516]
- ICAM2 (103665640): intercellular adhesion molecule 2 isoform X2 [K06523]
- 103669127: killer cell lectin-like receptor subfamily C1 [K06541]
- 103669128: killer cell lectin-like receptor subfamily C1 [K06541]
- 103669129: killer cell lectin-like receptor subfamily C1 [K06541]
- 103669174: killer cell lectin-like receptor subfamily C1 [K06541]
- 103669175: killer cell lectin-like receptor subfamily C1 [K06541]
- CD244 (103672031): natural killer cell receptor 2B4 [K06582]
- KLRK1 (103669130): killer cell lectin-like receptor subfamily K member 1 [K06728]
- 103680313: natural cytotoxicity triggering receptor 1 [K06741]
- 103664171: natural cytotoxicity triggering receptor 2 [K06742]
- NCR3 (103682321): natural cytotoxicity triggering receptor 3 [K06743]
- PTPN11 (103661289): tyrosine-protein phosphatase non-receptor type 11 isoform X1 [K07293; EC 3.1.3.48]
- 103682087: tyrosine-protein phosphatase non-receptor type 11-like [K07293; EC 3.1.3.48]
- 103671189: tyrosine-protein kinase ZAP-70 [K07360; EC 2.7.10.2]
- LCP2 (103664784): lymphocyte cytosolic protein 2 [K07361]
- LAT (103657908): linker for activation of T-cells family member 1 isoform X1 [K07362]
- PRF1 (121101235): perforin-1 [K07818]
- KRAS (103665244): GTPase KRas isoform X1 [K07827]
- NRAS (103669422): GTPase NRas [K07828]
- RAC2 (103676407): ras-related C3 botulinum toxin substrate 2 isoform X1 [K07860]
- RAC3 (103666008): ras-related C3 botulinum toxin substrate 3 isoform X1 [K07861]
- FCER1G (103672015): high affinity immunoglobulin epsilon receptor subunit gamma [K07983]
- SH3BP2 (103677012): SH3-domain binding protein 2 [K07984]
- 103679857: UL16-binding protein 1-like [K07986]
- HCST (103682526): hematopoietic cell signal transducer [K07988]
- SH2D1B (103658244): SH2 domain-containing protein 1B [K07989]
- SH2D1A (103680244): SH2 domain-containing protein 1A [K07990]
- TYROBP (103682527): TYRO protein tyrosine kinase binding protein [K07992]
- ARAF (103664348): serine/threonine-protein kinase A-Raf [K08845; EC 2.7.11.1]
- NFATC2 (103669832): nuclear factor of activated T-cells, cytoplasmic 2 isoform X1 [K17332]
- SHC2 (103681753): SHC-transforming protein 2 isoform X1 [K17447]
- SHC3 (103663185): SHC-transforming protein 3 isoform X1 [K17448]
- SHC4 (103676722): SHC-transforming protein 4 [K17449]
- PRKCB (103668895): LOW QUALITY PROTEIN: protein kinase C beta type [K19662; EC 2.7.11.13]
- PRKCG (103672914): protein kinase C gamma type [K19663; EC 2.7.11.13]
- LAT2 (103670232): linker for activation of T-cells family member 2 [K26356]
